Protein lipoylation via exogenous pathway in Monodelphis domestica

Class: Protein modification. Proteins placed by automatic annotation (unreviewed entries).

Sub-pathway: protein N(6)-(lipoyl)lysine from lipoate
Step 2 of 2: lipoyl amidotransferase (EC 2.3.1.200). Genes: ENSMODG00000025266.2 (F7ARC0)
  N(6)-[(R)-lipoyl]-L-lysyl-[glycine-cleavage complex H protein] + L-lysyl-[lipoyl-carrier protein] = L-lysyl-[glycine-cleavage complex H protein] + N(6)-[(R)-lipoyl]-L-lysyl-[lipoyl-carrier protein] [RHEA:16413]
  (R)-lipoyl-5'-AMP + L-lysyl-[lipoyl-carrier protein] = N(6)-[(R)-lipoyl]-L-lysyl-[lipoyl-carrier protein] + AMP + 2 H(+) [RHEA:20473]
